Glycolate biosynthesis in Franzmannia pantelleriensis

Class: Organic acid metabolism. Proteins placed by automatic annotation (unreviewed entries).

Sub-pathway: glycolate from 2-phosphoglycolate
Step 1 of 1: phosphoglycolate phosphatase (EC 3.1.3.18). Genes: SAMN05192555_11934 (A0A1G9VZQ7)
  2-phosphoglycolate + H2O = glycolate + phosphate [RHEA:14369]
